Glyoxylate cycle in Chryseobacterium pennipullorum

Class: Carbohydrate metabolism. Proteins placed by automatic annotation (unreviewed entries).

Sub-pathway: (S)-malate from isocitrate
Step 2 of 2: malate synthase (EC 2.3.3.9). Genes: DRF67_04430 (A0A3D9B7L2)
  glyoxylate + acetyl-CoA + H2O = (S)-malate + CoA + H(+) [RHEA:18181]
